partial TCA cycle (obligate autotrophs) in Ectocarpus fasciculatus
Subsystem of 16bestgem Ectocarpus fasciculatus MALE, a genome-scale metabolic model of Ectocarpus fasciculatus. It holds 5 reactions and 14 genes.

reaction | equation | compartment | EC | gene rule | PMID
FUMHYDR-RXN: (S)-Malate hydro-lyase | (S)-malate ⇌ fumarate + H2O | cytosol | - | (E_fasciculatus_M_contig34_11075_1) or (E_fasciculatus_M_contig81_17848_1) or (E_fasciculatus_M_contig39_11977_1) or (E_fasciculatus_M_contig128_2521_1) | -
RXN-14971 | an electron-transfer quinone + succinate ⇌ an electron-transfer quinol + fumarate | cytosol | - | (E_fasciculatus_M_contig73_16992_1) or (E_fasciculatus_M_contig162_4638_1) or (E_fasciculatus_M_contig21_7019_1) or (E_fasciculatus_M_contig73_16993_1) or (E_fasciculatus_M_contig98_19075_1) | -
ISOCITDEH-RXN: IDH (ambiguous) | D-threo-isocitrate + NADP+ ⇌ 2-oxoglutarate + CO2 + NADPH | cytosol | - | E_fasciculatus_M_contig413_12783_1 | -
PEPCARBOX-RXN: phosphoenolpyruvate carboxylase | phosphoenolpyruvate + hydrogencarbonate → phosphate + oxaloacetate | cytosol | - | (E_fasciculatus_M_contig67_16245_1) or (E_fasciculatus_M_contig197_6187_1) | -
CITSYN-RXN: Citrate oxaloacetate-lyase ((pro-3S)-CH2COO- -> acetyl-CoA) | acetyl-CoA + H2O + oxaloacetate → citrate + CoA + H+ | cytosol | - | (E_fasciculatus_M_contig202_6720_1) or (E_fasciculatus_M_contig137_3091_1) | -

Genes: E_fasciculatus_M_contig202_6720_1, E_fasciculatus_M_contig137_3091_1, E_fasciculatus_M_contig34_11075_1, E_fasciculatus_M_contig81_17848_1, E_fasciculatus_M_contig39_11977_1, E_fasciculatus_M_contig128_2521_1, E_fasciculatus_M_contig413_12783_1, E_fasciculatus_M_contig67_16245_1, E_fasciculatus_M_contig197_6187_1, E_fasciculatus_M_contig73_16992_1, E_fasciculatus_M_contig162_4638_1, E_fasciculatus_M_contig21_7019_1, E_fasciculatus_M_contig73_16993_1, E_fasciculatus_M_contig98_19075_1